One subsystem of 2528037.3 (emmamglass/ProbioticsAndWomensHealth), a genome-scale metabolic model of Eikenella exigua: 17 reactions and 17 genes.
The model file names no subsystems; reactions are grouped by the subsystem or pathway that their identifiers have in BiGG, VMH, KEGG or MetaCyc, so a group may be only a fragment of its pathway.
The model names genes by KEGG entries, such as eex:EZJ17_04825. These are probably homologs, not this organism's own genes.

- D-Erythrose4-phosphate + H2O + Phosphoenolpyruvate → Phosphate + DAHP in the cytosol. Dahpsyn-Rxn.N (EC 2.5.1.54, 4.1.2.15), encoded by eex:EZJ17_04825.
- DAHP → 5-Dehydroquinate + Phosphate in the cytosol. 3-Dehydroquinate-Synthase-Rxn.D (EC 4.2.3.4), encoded by eex:EZJ17_07515 or eex:EZJ17_05950.
- 5-Dehydroquinate ⇌ H2O + 3-Dehydroshikimate in the cytosol. 3-DEHYDROQUINATE-DEHYDRATASE-RXN (EC 4.2.1.10), encoded by eex:EZJ17_09470.
- Shikimate + NADP ⇌ 3-Dehydroshikimate + NADPH + H+ in the cytosol. Shikimate 5-Dehydrogenase (EC 1.1.1.25, 1.1.1.282), encoded by eex:EZJ17_05785.
- ATP + Shikimate ⇌ 3-phosphoshikimate + ADP + H+ in the cytosol. ATP:shikimate 3-phosphotransferase (EC 2.7.1.71), encoded by eex:EZJ17_05955.
- Phosphoenolpyruvate + 3-phosphoshikimate → Phosphate + 5-O--1-Carboxyvinyl-3-phosphoshikimate in the cytosol. 3-Phosphoshikimate 1-Carboxyvinyltransferase (EC 2.5.1.19), encoded by eex:EZJ17_07715.
- 5-O--1-Carboxyvinyl-3-phosphoshikimate → Phosphate + Chorismate in the cytosol. Chorismate Synthase (EC 4.2.3.5), encoded by eex:EZJ17_02810.
- Chorismate → Prephenate in the cytosol. Chorismate Mutase (EC 5.4.99.5), encoded by eex:EZJ17_03395.
- Prephenate + H+ → Phenylpyruvate + H2O + CO2 in the cytosol. Prephenate Dehydratase (EC 4.2.1.51, 4.2.1.91), encoded by eex:EZJ17_03395 or ful:C4N20_13790.
- Oxaloacetate + Pretyrosine ⇌ L-Aspartate + Prephenate in the cytosol. L-arogenate:2-oxoglutarate aminotransferase (EC 2.6.1.57, 2.6.1.78), encoded by eex:EZJ17_02770.
- L-Glutamine + Chorismate → Pyruvate + L-Glutamate + H+ + Anthranilate in the cytosol. ANS (EC 4.1.3.27), encoded by eex:EZJ17_06240.
- Anthranilate + PRPP → N-5-phosphoribosyl-anthranilate + PPi + H+ in the cytosol. ANPRT (EC 2.4.2.18), encoded by ecor:SAMEA4412678_0371 or daa:AKL17_1428.
- NH3 + Chorismate → H2O + Pyruvate + H+ + Anthranilate in the cytosol. Chorismate Pyruvate-Lyase (Amino-Accepting; Anthranilate-Forming) (EC 4.1.3.27), encoded by eex:EZJ17_06240.
- Pretyrosine + H+ → L-Phenylalanine + H2O + CO2 in the cytosol. L-Arogenate hydro-lyase (decarboxylating) (EC 4.2.1.51, 4.2.1.91), encoded by eex:EZJ17_03395 or ful:C4N20_13790.
- 1-(2-carboxyphenylamino)-1-deoxyribulose 5-phosphate + H+ → H2O + CO2 + Indoleglycerol phosphate in the cytosol. 1-(2-Carboxyphenylamino)-1-deoxy-D-ribulose-5-phosphate (EC 4.1.1.48), encoded by ecor:SAMEA4412678_0572.
- Indoleglycerol phosphate ⇌ indol + Glyceraldehyde3-phosphate in the cytosol. (1S,2R)-1-C-(Indol-3-Yl)Glycerol 3-Phosphate D-Glyceraldehyde-3-Phosphate-Lyase (EC 4.1.2.8, 4.2.1.20), encoded by naq:D0T90_08055 or ecor:SAMEA4412678_0097.
- L-Serine + indol → L-Tryptophan + H2O in the cytosol. L-Serine hydro-lyase (adding indoleglycerol-phosphate) (EC 4.2.1.122, 4.2.1.20), encoded by naq:D0T90_08055 or ecor:SAMEA4412678_0097.

Subsystem: Phenylalanine, tyrosine and tryptophan biosynthesis